# Sesquiterpenoid and triterpenoid biosynthesis - Acetobacter aceti
KEGG pathway aace00909
Organism: Acetobacter aceti (Prokaryotes > Bacteria > Alphaproteobacteria > Acetobacter)
Derived from the reference map by orthology, which does not show that the pathway is active here.
Class: Metabolism > Metabolism of terpenoids and polyketides

[Reactions]
- Squalene <=> Diploptene (R07322, EC 5.4.99.17). Catalysed by squalene-hopene/tetraprenyl-beta-curcumene cyclase: A0U92_11670.
- Squalene => Diplopterol. Squalene + H2O <=> Diplopterol (R07323, EC 4.2.1.129). Catalysed by squalene-hopene/tetraprenyl-beta-curcumene cyclase: A0U92_11670.
